AGORA2 Acetonema longum DSM 6540: Thiamine metabolism
Organism: Acetonema longum DSM 6540
8 reactions and 14 genes.

reaction | equation | compartment | EC | gene rule | PMID
AHMMPS: 4-amino-5-hydroxymethyl-2-methylpyrimidine synthetase | 5-amino-1-(5-phospho-D-ribosyl)imidazole + Water → 4-Amino-5-hydroxymethyl-2-methylpyrimidine + glycolaldehyde + 0.5 O2 + hydrogenphosphate | cytosol | - | ALO_RS08330 | -
HMPK1: hydroxymethylpyrimidine kinase (ATP) | 4-Amino-5-hydroxymethyl-2-methylpyrimidine + ATP → 4-Amino-2-methyl-5-phosphomethylpyrimidine + ADP + proton | cytosol | 2.7.1.49 | ALO_RS01000 | -
PMPK: phosphomethylpyrimidine kinase | 4-Amino-2-methyl-5-phosphomethylpyrimidine + ATP → 2-Methyl-4-amino-5-hydroxymethylpyrimidine diphosphate + ADP | cytosol | 2.7.4.7 | ALO_RS01000 | -
TMPPP: thiamine-phosphate diphosphorylase | 2-Methyl-4-amino-5-hydroxymethylpyrimidine diphosphate + 4-Methyl-5-(2-phosphoethyl)-thiazole + proton → Diphosphate + Thiamin monophosphate | cytosol | 2.5.1.3 | ALO_RS12800 | -
TMPK: thiamine-phosphate kinase | ATP + Thiamin monophosphate → ADP + Thiamine diphosphate | cytosol | 2.7.4.16 | ALO_RS08315 | -
AMPMS2: 4-amino-2-methyl-5-phosphomethylpyrimidine synthetase | 5-amino-1-(5-phospho-D-ribosyl)imidazole + Water + Nicotinamide adenine dinucleotide → 4-Amino-2-methyl-5-phosphomethylpyrimidine + 2 Formate + 3 proton + Nicotinamide adenine dinucleotide - reduced | cytosol | - | - | -
HETZK: hydroxyethylthiazole kinase | 4-Methyl-5-(2-hydroxyethyl)-thiazole + ATP → 4-Methyl-5-(2-phosphoethyl)-thiazole + ADP + proton | cytosol | 2.7.1.50 | ALO_RS00670 | -
THZPSN: thiazole phosphate synthesis | ATP + L-cysteine + 1-deoxy-D-xylulose 5-phosphate + L-tyrosine → 4-Hydroxy-benzyl alcohol + 4-Methyl-5-(2-phosphoethyl)-thiazole + L-alanine + AMP + Carbon dioxide + Water + proton + Diphosphate | cytosol | - | ALO_RS12790 and (ALO_RS02800 or ALO_RS18580 or ALO_RS08850 or ALO_RS02475 or ALO_RS19225) and unknown gene and ALO_RS07025 and unknown gene and (ALO_RS07020 or ALO_RS07015) | -